A KEGG organism pathway
Organism: Microbacterium resistens (Prokaryotes > Bacteria > Actinomycetota > Microbacterium)
Genes are placed on KEGG's reference pathway by orthology. The organism may not use every step.

Reactions:
- 4'-Hydroxyacetophenone => 4-Hydroxyphenyl acetate. 4'-Hydroxyacetophenone + NADPH + H+ + Oxygen <=> 4-Hydroxyphenyl acetate + NADP+ + H2O (R06892, EC 1.14.13.84). Catalysed by 4-hydroxyacetophenone monooxygenase: K8F61_04945.
- 4-Hydroxyphenacyl alcohol => 4-Hydroxybenzoate. 4-Hydroxyphenacyl alcohol + Oxygen <=> 4-Hydroxybenzoate + Formate (R01305, EC 1.13.11.41). Catalysed by 2,4'-dihydroxyacetophenone dioxygenase: K8F61_10985.

The pathway described above: Bisphenol degradation - Microbacterium resistens
KEGG pathway mrn00363
Class: Metabolism > Xenobiotics biodegradation and metabolism
